L-histidine biosynthesis in Fistulina hepatica ATCC 64428

Class: Amino-acid biosynthesis. Proteins placed by automatic annotation (unreviewed entries).

Sub-pathway: L-histidine from 5-phospho-alpha-D-ribose 1-diphosphate
Step 1 of 9: ATP phosphoribosyltransferase (EC 2.4.2.17). Genes: FISHEDRAFT_34233 (A0A0D7AM64)
  1-(5-phospho-beta-D-ribosyl)-ATP + diphosphate = 5-phospho-alpha-D-ribose 1-diphosphate + ATP [RHEA:18473]
Step 5 of 9: imidazole glycerol-phosphate synthase (EC 4.3.2.10); glutaminase (EC 3.5.1.2). Genes: FISHEDRAFT_38918 (A0A0D7AI51)
  5-[(5-phospho-1-deoxy-D-ribulos-1-ylimino)methylamino]-1-(5-phospho-beta-D-ribosyl)imidazole-4-carboxamide + L-glutamine = D-erythro-1-(imidazol-4-yl)glycerol 3-phosphate + 5-amino-1-(5-phospho-beta-D-ribosyl)imidazole-4-carboxamide + L-glutamate + H(+) [RHEA:24793]
  L-glutamine + H2O = L-glutamate + NH4(+) [RHEA:15889]
Step 8 of 9: histidinol-phosphatase (EC 3.1.3.15). Genes: FISHEDRAFT_40956 (A0A0D7AEU0)
  L-histidinol phosphate + H2O = L-histidinol + phosphate [RHEA:14465]
